Pathway: Glycolysis / Gluconeogenesis - Qingshengfaniella alkalisoli
KEGG pathway lit00010
Organism: Qingshengfaniella alkalisoli (Prokaryotes > Bacteria > Alphaproteobacteria > Qingshengfaniella)
Derived from the reference map by orthology, which does not show that the pathway is active here.
Class: Metabolism > Carbohydrate metabolism

Glycolysis is the process of converting glucose into pyruvate and generating small amounts of ATP (energy) and NADH (reducing power). It is a central pathway that produces important precursor metabolites: six-carbon compounds of glucose-6P and fructose-6P and three-carbon compounds of glycerone-P, glyceraldehyde-3P, glycerate-3P, phosphoenolpyruvate, and pyruvate. Acetyl-CoA, another important precursor metabolite, is produced by oxidative decarboxylation of pyruvate. When the enzyme genes of this pathway are examined in completely sequenced genomes, the reaction steps of three-carbon compounds from glycerone-P to pyruvate form a conserved core module, which is found in almost all organisms and which sometimes contains operon structures in bacterial genomes. Gluconeogenesis is a synthesis pathway of glucose from noncarbohydrate precursors. It is essentially a reversal of glycolysis with minor variations of alternative paths.

Gluconeogenesis, oxaloacetate => fructose-6P (module M00003, complete in this genome):
1) Oxaloacetate => Phosphoenolpyruvate. ATP + Oxaloacetate <=> ADP + Phosphoenolpyruvate + CO2 (R00341, EC 4.1.1.49). Catalysed by phosphoenolpyruvate carboxykinase (ATP): FPZ52_00630.
2) Phosphoenolpyruvate <=> 2-Phospho-D-glycerate. 2-Phospho-D-glycerate <=> Phosphoenolpyruvate + H2O (R00658, EC 4.2.1.11). Catalysed by enolase 1/2/3: FPZ52_03555.
3) 2-Phospho-D-glycerate <=> 3-Phospho-D-glycerate (R01518, EC 5.4.2.11, 5.4.2.12). Catalysed by 2,3-bisphosphoglycerate-dependent phosphoglycerate mutase: FPZ52_13030; 2,3-bisphosphoglycerate-independent phosphoglycerate mutase: FPZ52_16350.
4) 3-Phospho-D-glycerate <=> 3-Phospho-D-glyceroyl phosphate. ATP + 3-Phospho-D-glycerate <=> ADP + 3-Phospho-D-glyceroyl phosphate (R01512, EC 2.7.2.3). Catalysed by phosphoglycerate kinase: FPZ52_03175.
5) 3-Phospho-D-glyceroyl phosphate <=> D-Glyceraldehyde 3-phosphate. D-Glyceraldehyde 3-phosphate + Orthophosphate + NAD+ <=> 3-Phospho-D-glyceroyl phosphate + NADH + H+ (R01061, EC 1.2.1.12). Catalysed by glyceraldehyde 3-phosphate dehydrogenase (phosphorylating): FPZ52_03810, gap (FPZ52_05265), gap (FPZ52_05270).
6) D-Glyceraldehyde 3-phosphate <=> Glycerone phosphate (R01015, EC 5.3.1.1). Catalysed by triosephosphate isomerase (TIM): FPZ52_05560.
7) Glycerone phosphate + D-Glyceraldehyde 3-phosphate <=> D-Fructose 1,6-bisphosphate. D-Fructose 1,6-bisphosphate <=> Glycerone phosphate + D-Glyceraldehyde 3-phosphate (R01068, EC 4.1.2.13). Catalysed by fructose-bisphosphate aldolase, class I: FPZ52_03170.
8) D-Fructose 1,6-bisphosphate => D-Fructose 6-phosphate. D-Fructose 1,6-bisphosphate + H2O <=> D-Fructose 6-phosphate + Orthophosphate (R00762, EC 3.1.3.11). Catalysed by fructose-1,6-bisphosphatase II / sedoheptulose-1,7-bisphosphatase: glpX (FPZ52_03920).

Pyruvate oxidation, pyruvate => acetyl-CoA (module M00307, complete in this genome):
1) Pyruvate + Thiamin diphosphate => 2-(alpha-Hydroxyethyl)thiamine diphosphate. Pyruvate + Thiamin diphosphate <=> 2-(alpha-Hydroxyethyl)thiamine diphosphate + CO2 (R00014, EC 1.2.4.1). Catalysed by pyruvate dehydrogenase E1 component: aceE (FPZ52_14730).
2) 2-(alpha-Hydroxyethyl)thiamine diphosphate + Enzyme N6-(lipoyl)lysine <=> [Dihydrolipoyllysine-residue acetyltransferase] S-acetyldihydrolipoyllysine + Thiamin diphosphate (R03270, EC 1.2.4.1). Catalysed by pyruvate dehydrogenase E1 component: aceE.
3) [Dihydrolipoyllysine-residue acetyltransferase] S-acetyldihydrolipoyllysine <=> Acetyl-CoA + Enzyme N6-(dihydrolipoyl)lysine. Acetyl-CoA + Enzyme N6-(dihydrolipoyl)lysine <=> CoA + [Dihydrolipoyllysine-residue acetyltransferase] S-acetyldihydrolipoyllysine (R02569, EC 2.3.1.12). Catalysed by pyruvate dehydrogenase E2 component (dihydrolipoyllysine-residue acetyltransferase): aceF (FPZ52_14725).
- Alternative to steps 1-3: Pyruvate => Acetyl-CoA. Pyruvate + CoA + NAD+ <=> Acetyl-CoA + CO2 + NADH + H+ (R00209, EC 1.2.1.104). Catalysed by pyruvate dehydrogenase E1 component: aceE; dihydrolipoyl dehydrogenase: FPZ52_01305, lpdA (FPZ52_14720); pyruvate dehydrogenase E2 component (dihydrolipoyllysine-residue acetyltransferase): aceF.
4) Enzyme N6-(dihydrolipoyl)lysine <=> Enzyme N6-(lipoyl)lysine. Enzyme N6-(dihydrolipoyl)lysine + NAD+ <=> Enzyme N6-(lipoyl)lysine + NADH + H+ (R07618, EC 1.8.1.4). Catalysed by dihydrolipoyl dehydrogenase: FPZ52_01305, lpdA.

Glycolysis (Embden-Meyerhof pathway), glucose => pyruvate (module M00001, partly present):
1) alpha-D-Glucose => alpha-D-Glucose 6-phosphate. ATP + alpha-D-Glucose <=> ADP + alpha-D-Glucose 6-phosphate (R01786, EC 2.7.1.2). Catalysed by glucokinase: FPZ52_03235.
2) alpha-D-Glucose 6-phosphate <=> D-Fructose 6-phosphate (R13199, EC 5.3.1.9). Catalysed by glucose-6-phosphate isomerase: FPZ52_03550.
3) D-Fructose 6-phosphate => D-Fructose 1,6-bisphosphate. Reaction R00756 or R05805. No gene is listed for this step.
4) D-Fructose 1,6-bisphosphate <=> Glycerone phosphate + D-Glyceraldehyde 3-phosphate. Reaction R01068 (FPZ52_03170), as in step 7 of module M00003.
5) Glycerone phosphate <=> D-Glyceraldehyde 3-phosphate. Reaction R01015 (FPZ52_05560), as in step 6 of module M00003.
6) D-Glyceraldehyde 3-phosphate <=> 3-Phospho-D-glyceroyl phosphate. Reaction R01061 (FPZ52_03810, gap), as in step 5 of module M00003.
7) 3-Phospho-D-glyceroyl phosphate <=> 3-Phospho-D-glycerate. Reaction R01512 (FPZ52_03175), as in step 4 of module M00003.
8) 3-Phospho-D-glycerate <=> 2-Phospho-D-glycerate. Reaction R01518 (FPZ52_13030, FPZ52_16350), as in step 3 of module M00003.
9) 2-Phospho-D-glycerate <=> Phosphoenolpyruvate. Reaction R00658 (FPZ52_03555), as in step 2 of module M00003.
10) Phosphoenolpyruvate => Pyruvate. ATP + Pyruvate <=> ADP + Phosphoenolpyruvate (R00200, EC 2.7.1.40). Catalysed by pyruvate kinase: pyk (FPZ52_02540).

Further reactions:
- alpha-D-Glucose <=> beta-D-Glucose (R01602, EC 5.1.3.3). Catalysed by aldose 1-epimerase: FPZ52_07435, FPZ52_14710.
- beta-D-Glucose => beta-D-Glucose 6-phosphate. ATP + beta-D-Glucose <=> ADP + beta-D-Glucose 6-phosphate (R01600, EC 2.7.1.2). Catalysed by glucokinase: FPZ52_03235.
- alpha-D-Glucose 6-phosphate <=> beta-D-Glucose 6-phosphate (R02739, EC 5.3.1.9). Catalysed by glucose-6-phosphate isomerase: FPZ52_03550.
- alpha-D-Glucose 6-phosphate <=> beta-D-Fructose 6-phosphate (R02740, EC 5.3.1.9). Catalysed by glucose-6-phosphate isomerase: FPZ52_03550.
- Acetate => Acetyl-CoA. ATP + Acetate + CoA <=> AMP + Diphosphate + Acetyl-CoA (R00235, EC 6.2.1.1). Catalysed by acetyl-CoA synthetase: acs (FPZ52_02025), FPZ52_07495.
- Acetaldehyde <=> Acetate. Acetaldehyde + NAD+ + H2O <=> Acetate + NADH + H+ (R00710, EC 1.2.1.3). Catalysed by aldehyde dehydrogenase (NAD+): FPZ52_17630, FPZ52_17950, FPZ52_18625.
- Ethanol <=> Acetaldehyde. Ethanol + NAD+ <=> Acetaldehyde + NADH + H+ (R00754, EC 1.1.1.1). Catalysed by S-(hydroxymethyl)glutathione dehydrogenase / alcohol dehydrogenase: FPZ52_09195.
- D-Glucose 1-phosphate <=> alpha-D-Glucose 6-phosphate (R00959, EC 5.4.2.2). Catalysed by phosphoglucomutase: FPZ52_01965.

Compounds on the reference map, across all species:
Pyruvate; Acetyl-CoA; D-Glucose; Acetate; Oxaloacetate; Thiamin diphosphate; Phosphoenolpyruvate; Acetaldehyde; D-Fructose 6-phosphate; D-Glucose 1-phosphate; Glycerone phosphate; D-Glyceraldehyde 3-phosphate; (S)-Lactate; 3-Phospho-D-glycerate; beta-D-Glucose; 3-Phospho-D-glyceroyl phosphate; alpha-D-Glucose; D-Fructose 1,6-bisphosphate; Ethanol; 2-Phospho-D-glycerate; alpha-D-Glucose 6-phosphate; 2,3-Bisphospho-D-glycerate; beta-D-Glucose 6-phosphate; Salicin; 2-(alpha-Hydroxyethyl)thiamine diphosphate; Arbutin; Arbutin 6-phosphate; Salicin 6-phosphate; Enzyme N6-(lipoyl)lysine; Enzyme N6-(dihydrolipoyl)lysine; [Dihydrolipoyllysine-residue acetyltransferase] S-acetyldihydrolipoyllysine

Modules complete in this genome:
- Glycolysis, core module involving three-carbon compounds (M00002)
- Gluconeogenesis, oxaloacetate => fructose-6P (M00003)
- Pyruvate oxidation, pyruvate => acetyl-CoA (M00307)

Related pathways:
- Citrate cycle (TCA cycle); Pentose phosphate pathway; Starch and sucrose metabolism; Pyruvate metabolism; Propanoate metabolism; Carbon fixation by Calvin cycle
